Pathway: Phenylalanine, tyrosine and tryptophan biosynthesis - Streptomyces finlayi
KEGG pathway sfiy00400
Organism: Streptomyces finlayi (Prokaryotes > Bacteria > Actinomycetota > Streptomyces)
Genes are placed on KEGG's reference pathway by orthology. The organism may not use every step.
Class: Metabolism > Amino acid metabolism

Shikimate pathway, phosphoenolpyruvate + erythrose-4P => chorismate (module M00022, partly present):
Step 1: Phosphoenolpyruvate + D-Erythrose 4-phosphate => 2-Dehydro-3-deoxy-D-arabino-heptonate 7-phosphate. Phosphoenolpyruvate + D-Erythrose 4-phosphate + H2O <=> 2-Dehydro-3-deoxy-D-arabino-heptonate 7-phosphate + Orthophosphate (R01826, EC 2.5.1.54). Catalysed by 3-deoxy-7-phosphoheptulonate synthase: F0344_27785.
Step 2: 2-Dehydro-3-deoxy-D-arabino-heptonate 7-phosphate => 3-Dehydroquinate. 2-Dehydro-3-deoxy-D-arabino-heptonate 7-phosphate <=> 3-Dehydroquinate + Orthophosphate (R03083, EC 4.2.3.4). Catalysed by shikimate kinase / 3-dehydroquinate synthase: F0344_31105.
Step 3: 3-Dehydroquinate <=> 3-Dehydroshikimate. 3-Dehydroquinate <=> 3-Dehydroshikimate + H2O (R03084, EC 4.2.1.10). Catalysed by 3-dehydroquinate dehydratase II: aroQ (F0344_31110).
Step 4: 3-Dehydroshikimate <=> Shikimate. Reaction R02413. No gene is listed for this step.
Step 5: Shikimate => Shikimate 3-phosphate. ATP + Shikimate <=> ADP + Shikimate 3-phosphate (R02412, EC 2.7.1.71). Catalysed by shikimate kinase / 3-dehydroquinate synthase: F0344_31105.
Step 6: Shikimate 3-phosphate <=> 5-O-(1-Carboxyvinyl)-3-phosphoshikimate. Phosphoenolpyruvate + Shikimate 3-phosphate <=> Orthophosphate + 5-O-(1-Carboxyvinyl)-3-phosphoshikimate (R03460, EC 2.5.1.19). Catalysed by 3-phosphoshikimate 1-carboxyvinyltransferase: aroA (F0344_10895).
Step 7: 5-O-(1-Carboxyvinyl)-3-phosphoshikimate => Chorismate. 5-O-(1-Carboxyvinyl)-3-phosphoshikimate <=> Chorismate + Orthophosphate (R01714, EC 4.2.3.5). Catalysed by chorismate synthase: aroC (F0344_31100).

Tryptophan biosynthesis, chorismate => tryptophan (module M00023, partly present):
Step 1: Chorismate => Anthranilate. Chorismate + Ammonia <=> Anthranilate + Pyruvate + H2O (R00985, EC 4.1.3.27). Catalysed by anthranilate synthase component I: F0344_28180. Alternatively: Chorismate + L-Glutamine <=> Anthranilate + Pyruvate + L-Glutamate (R00986, EC 4.1.3.27). Catalysed by anthranilate synthase component I: F0344_28180.
Step 2: Anthranilate <=> N-(5-Phospho-D-ribosyl)anthranilate. N-(5-Phospho-D-ribosyl)anthranilate + Diphosphate <=> Anthranilate + 5-Phospho-alpha-D-ribose 1-diphosphate (R01073, EC 2.4.2.18). Catalysed by anthranilate phosphoribosyltransferase: F0344_19670, trpD (F0344_27655).
Step 3: N-(5-Phospho-D-ribosyl)anthranilate <=> 1-(2-Carboxyphenylamino)-1-deoxy-D-ribulose 5-phosphate (R03509, EC 5.3.1.24). Catalysed by phosphoribosyl isomerase A: priA (F0344_28135).
Step 4: 1-(2-Carboxyphenylamino)-1-deoxy-D-ribulose 5-phosphate <=> Indoleglycerol phosphate. 1-(2-Carboxyphenylamino)-1-deoxy-D-ribulose 5-phosphate <=> Indoleglycerol phosphate + CO2 + H2O (R03508, EC 4.1.1.48). Catalysed by indole-3-glycerol phosphate synthase: trpC (F0344_28200).
Step 5: Indoleglycerol phosphate <=> L-Tryptophan. L-Serine + Indoleglycerol phosphate <=> L-Tryptophan + D-Glyceraldehyde 3-phosphate + H2O (R02722, EC 4.2.1.20). Catalysed by tryptophan synthase alpha chain: F0344_08015, trpA (F0344_23895), F0344_28215; tryptophan synthase beta chain: trpB (F0344_28210).

Phenylalanine biosynthesis, chorismate => phenylpyruvate => phenylalanine (module M00024, partly present):
Step 1: Chorismate <=> Prephenate (R01715, EC 5.4.99.5). Catalysed by chorismate mutase: F0344_28380; chorismate mutase: F0344_13560; chorismate mutase: aroH (F0344_29590).
Step 2: Prephenate => Phenylpyruvate. Prephenate <=> Phenylpyruvate + H2O + CO2 (R01373, EC 4.2.1.51). Catalysed by prephenate dehydratase: pheA (F0344_17295).
Step 3: Phenylpyruvate <=> L-Phenylalanine. L-Phenylalanine + 2-Oxoglutarate <=> Phenylpyruvate + L-Glutamate (R00694, EC 2.6.1.1, 2.6.1.9). Catalysed by aspartate aminotransferase: F0344_14060; histidinol-phosphate aminotransferase: hisC (F0344_17540), F0344_28120, F0344_29070.

Tyrosine biosynthesis, chorismate => HPP => tyrosine (module M00025, partly present):
Step 1: Chorismate <=> Prephenate. Reaction R01715 (F0344_28380, F0344_13560, aroH), as in step 1 of module M00024.
Step 2: Prephenate <=> 3-(4-Hydroxyphenyl)pyruvate. Prephenate + NAD+ <=> 3-(4-Hydroxyphenyl)pyruvate + CO2 + NADH + H+ (R01728, EC 1.3.1.12). Catalysed by prephenate dehydrogenase: F0344_29595.
Step 3: 3-(4-Hydroxyphenyl)pyruvate <=> L-Tyrosine. L-Tyrosine + 2-Oxoglutarate <=> 3-(4-Hydroxyphenyl)pyruvate + L-Glutamate (R00734, EC 2.6.1.1, 2.6.1.9). Catalysed by aspartate aminotransferase: F0344_14060; histidinol-phosphate aminotransferase: hisC, F0344_28120, F0344_29070.

Further reactions:
  L-Arogenate => L-Phenylalanine. L-Arogenate <=> L-Phenylalanine + H2O + CO2 (R00691, EC 4.2.1.51). Catalysed by prephenate dehydratase: pheA.
  Indoleglycerol phosphate <=> Indole. Indoleglycerol phosphate <=> Indole + D-Glyceraldehyde 3-phosphate (R02340, EC 4.2.1.20). Catalysed by tryptophan synthase alpha chain: F0344_08015, trpA, F0344_28215; tryptophan synthase beta chain: trpB.
  Indole => L-Tryptophan. L-Serine + Indole <=> L-Tryptophan + H2O (R00674, EC 4.2.1.20). Catalysed by tryptophan synthase alpha chain: F0344_08015, trpA, F0344_28215; tryptophan synthase beta chain: trpB.

Compounds on the reference map, across all species:
Phosphoenolpyruvate; L-Tryptophan; L-Phenylalanine; L-Tyrosine; Anthranilate; 5-Phospho-alpha-D-ribose 1-diphosphate; Phenylpyruvate; 3,4-Dihydroxybenzoate; Chorismate; Prephenate; D-Erythrose 4-phosphate; Quinate; D-Fructose 1,6-bisphosphate; L-Aspartate 4-semialdehyde; Indole; Shikimate; 3-Hydroxybenzoate; L-Arogenate; 3-Dehydroquinate; D-Fructose 1-phosphate; 3-(4-Hydroxyphenyl)pyruvate; 5-O-(1-Carboxyvinyl)-3-phosphoshikimate; 1-(2-Carboxyphenylamino)-1-deoxy-D-ribulose 5-phosphate; 3-Dehydroshikimate; Shikimate 3-phosphate; Indoleglycerol phosphate; N-(5-Phospho-D-ribosyl)anthranilate; 2-Dehydro-3-deoxy-D-arabino-heptonate 7-phosphate; 6-Deoxy-5-ketofructose 1-phosphate; 2-Amino-3,7-dideoxy-D-threo-hept-6-ulosonic acid; L-Homophenylalanine; 2-Oxo-4-phenylbutyric acid; 2-Benzylmalic acid; 3-Benzylmalic acid; (4R,5R)-4,5-Dihydroxycyclohexa-1(6),2-diene-1-carboxylate

Related pathways:
  Glycolysis / Gluconeogenesis; Pentose phosphate pathway; Ubiquinone and other terpenoid-quinone biosynthesis; Tyrosine metabolism; Phenylalanine metabolism; Benzoate degradation; Tryptophan metabolism; Carbon fixation by Calvin cycle; Folate biosynthesis; Biosynthesis of siderophore group nonribosomal peptides; Biosynthesis of enediyne antibiotics
